Malonyl-CoA biosynthesis in Pelagibacterium lacus

Class: Lipid metabolism. Proteins placed by automatic annotation (unreviewed entries).

Sub-pathway: malonyl-CoA from acetyl-CoA
Step 1 of 1: biotin carboxylase (EC 6.3.4.14). Genes: accC (DVH29_07125, A0A369W3V3)
  N(6)-biotinyl-L-lysyl-[protein] + hydrogencarbonate + ATP = N(6)-carboxybiotinyl-L-lysyl-[protein] + ADP + phosphate + H(+) [RHEA:13501]
Step 1 of 1: acetyl-CoA carboxytransferase (EC 2.1.3.15). Genes: accA (DVH29_09565, A0A369W2S3), accD (DVH29_06240, A0A369WBD3)
  N(6)-carboxybiotinyl-L-lysyl-[protein] + acetyl-CoA = N(6)-biotinyl-L-lysyl-[protein] + malonyl-CoA [RHEA:54728]

Not placed at a step:
Member: propionyl-CoA carboxylase (EC 6.4.1.3). Genes: accC (DVH29_09770, A0A369W9G6)
  propanoyl-CoA + hydrogencarbonate + ATP = (S)-methylmalonyl-CoA + ADP + phosphate + H(+) [RHEA:23720]
